Selenocompound metabolism - Flavobacterium sangjuense
KEGG pathway fsn00450
Organism: Flavobacterium sangjuense (Prokaryotes > Bacteria > Bacteroidota > Flavobacterium)
The steps and any description are KEGG's general ones. This genome's genes are matched to them by orthology.
Class: Metabolism > Metabolism of other amino acids

Reactions:
  L-Selenocysteine => L-Alanine + Hydrogen selenide. L-Selenocysteine + Reduced acceptor <=> Hydrogen selenide + L-Alanine + Acceptor (R03599, EC 4.4.1.16). Catalysed by cysteine desulfurase / selenocysteine lyase: csd (GS03_00553).
  Selenate => Adenylyl selenate. ATP + Selenate <=> Diphosphate + Adenylyl selenate (R04929, EC 2.7.7.4). Catalysed by sulfate adenylyltransferase subunit 1: cysNC (GS03_01109); sulfate adenylyltransferase subunit 2: cysD (GS03_01108).
  L-Selenocysteine => L-Selenocystathionine. O-Phosphorylhomoserine + L-Selenocysteine <=> L-Selenocystathionine + Orthophosphate (R04944, EC 2.5.1.48). Catalysed by cystathionine gamma-synthase: GS03_01028.
  L-Selenocystathionine => Selenohomocysteine. L-Selenocystathionine + H2O <=> Selenohomocysteine + Ammonia + Pyruvate (R04941, EC 4.4.1.13). Catalysed by cysteine-S-conjugate beta-lyase: metC (GS03_00547), metB (GS03_01027).
  Selenohomocysteine => L-Selenomethionine. Selenohomocysteine + 5-Methyltetrahydropteroyltri-L-glutamate <=> L-Selenomethionine + Tetrahydropteroyltri-L-glutamate (R09365, EC 2.1.1.13). Catalysed by 5-methyltetrahydrofolate--homocysteine methyltransferase: metH_1 (GS03_01032), metH_2 (GS03_01033).
  L-Selenomethionine => Selenomethionyl-tRNA(Met). ATP + L-Selenomethionine + tRNA(Met) <=> AMP + Diphosphate + Selenomethionyl-tRNA(Met) (R04773, EC 6.1.1.10). Catalysed by methionyl-tRNA synthetase: metG (GS03_00716).
  L-Selenocysteine => L-Selenocystathionine. O-Succinyl-L-homoserine + L-Selenocysteine <=> L-Selenocystathionine + Succinate (R04946, EC 2.5.1.48). Catalysed by cystathionine gamma-synthase: GS03_01028.
  Selenite => Hydrogen selenide. Hydrogen selenide + 3 NADP+ + 3 H2O <=> Selenite + 3 NADPH + 5 H+ (R03596, EC 1.8.1.9). Catalysed by thioredoxin reductase (NADPH): GS03_00905, trxB (GS03_02073).
  Methylselenic acid => Methaneselenol. 2 NADPH + 2 H+ + Methylselenic acid <=> 2 NADP+ + 2 H2O + Methaneselenol (R09372, EC 1.8.1.9). Catalysed by thioredoxin reductase (NADPH): GS03_00905, trxB.
